Organism: Mus musculus
Source: Rat Genome Database disease ontology annotations
Evidence codes: ISO sequence orthology

Genes annotated directly (7):
- Myh3 (myosin, heavy polypeptide 3, skeletal muscle, embryonic): ISO from ClinVar PMID:25741868
- Nalcn (sodium leak channel, non-selective): ISO from ClinVar PMID:25741868
- Gbe1 (1,4-alpha-glucan branching enzyme 1): ISO from ClinVar PMID:25741868
- Ttn (titin): ISO from ClinVar
- Flnb (filamin, beta): ISO from ClinVar
- Syne1 (spectrin repeat containing, nuclear envelope 1): ISO from ClinVar PMID:25741868
- Slc35a3 (solute carrier family 35 (UDP-N-acetylglucosamine (UDP-GlcNAc) transporter), member 3): ISO from OMIM; ISO from ClinVar PMID:16199547

Disease: Arthrogryposis, Impaired Intellectual Development, and Seizures
Identifier: DOID:9008858
Synonyms: AMRS; arthrogryposis, mental retardation, and seizures; arthrogryposis syndrome; AUTISM SPECTRUM DISORDER - EPILEPSY - ARTHROGRYPOSIS SYNDROME; SLC35A3-related condition
Parent terms: is a arthrogryposis multiplex congenita; is a intellectual disability; is a epilepsy
